# Solute transport > carrier-mediated transport > CDF superfamily

Organism: Daucus carota
Source: MapMan bin assignment (PLAZA 5.0)

Solute transport > carrier-mediated transport > CDF superfamily > CaCA family (24):
DCAR_005892 DCAR_014786 DCAR_026419 DCAR_018704 DCAR_007374 DCAR_028027 DCAR_013815 DCAR_011941 DCAR_028028 DCAR_010497 DCAR_029648 DCAR_029429 DCAR_022633 DCAR_015419 DCAR_014865 DCAR_028845 DCAR_013488 DCAR_021011 DCAR_021010 DCAR_003722 DCAR_017161 DCAR_023119 DCAR_019585 DCAR_005790

Solute transport > carrier-mediated transport > CDF superfamily > CDF family (13):
DCAR_005906, DCAR_006569, DCAR_007405, DCAR_009656, DCAR_009687, DCAR_011190, DCAR_012404, DCAR_013542, DCAR_015229, DCAR_017872, DCAR_019910, DCAR_022622, DCAR_024362

Identifier: 24.2.9
Parent bin: Solute transport > carrier-mediated transport
Child terms with annotated genes: Solute transport > carrier-mediated transport > CDF superfamily > CaCA family (24); Solute transport > carrier-mediated transport > CDF superfamily > CDF family (13)
